Organism: Acromyrmex charruanus. Proteins placed by automatic annotation (unreviewed entries).

Member: 3-hydroxyisobutyrate dehydrogenase (EC 1.1.1.31). Genes: Hibadh (G6Z76_0011701, A0A836GIS5)
  3-hydroxy-2-methylpropanoate + NAD(+) = 2-methyl-3-oxopropanoate + NADH + H(+) [RHEA:17681]
Member: 3-hydroxyisobutyryl-CoA hydrolase (EC 3.1.2.4). Genes: Hibch_0 (G6Z76_0014167, A0A836F7W7), Hibch_1 (G6Z76_0014168, A0A836JW76)
  3-hydroxy-2-methylpropanoyl-CoA + H2O = 3-hydroxy-2-methylpropanoate + CoA + H(+) [RHEA:20888]

Pathway: L-valine degradation (amino-acid degradation) in Acromyrmex charruanus.
